MapMan bin: Lipid metabolism > fatty acid biosynthesis > fatty acid desaturation > delta-12/delta-15 fatty acid desaturase (FAD2/3/6-8)
Species: Sequoiadendron giganteum
Database: MapMan bin assignment (PLAZA 5.0)
Identifier: 5.1.7.3
Parent bin: Lipid metabolism > fatty acid biosynthesis > fatty acid desaturation

Genes assigned to this bin (4):
SEGI_25258, SEGI_26210, SEGI_30957, SEGI_32766
